RMTs methylate histone arginines

Organism: Canis familiaris
Source: Reactome R-CFA-3214858

Inferred computationally, by protein orthology, from the curated human pathway; names of forms and residue numbers follow that pathway's proteins.

Parent pathway: Chromatin modifying enzymes

References, PMID: 21502321, 23235912, 18079182, 19150423, 16103216, 17898715, 17218272, 15186775, 15485929, 843361, 17898714

Steps, following the curated links (steps without a link are placed after those that make their inputs):

Step 1. CDK4 in CCND1:CDK4:PRMT5:WDR77 phosphorylates WDR77
Reaction: CCND1:CDK4:PRMT5:WDR77 -> CCND1:CDK4:PRMT5:pT5-WDR77
Location: nucleoplasm
Catalyst: CCND1:CDK4:PRMT5:WDR77, cyclin-dependent protein serine/threonine kinase regulator activity (active unit: CDK4) (EC 2.7.1)
Where:
  CCND1:CDK4:PRMT5:WDR77 = complex of CDK4, CCND1, PRMT5:WDR77
  PRMT5:WDR77 = complex of PRMT5, WDR77
  CCND1:CDK4:PRMT5:pT5-WDR77 = complex of CDK4, CCND1, PRMT5:pT5-WDR77
  PRMT5:pT5-WDR77 = complex of PRMT5, pT5-WDR77
  pT5-WDR77: with O-phospho-L-threonine at 5
References, PMID: 12432268, 16163738, 20951943, 11124803
Followed by: step 6, step 2, step 7

Step 2. COPRS binds CCND1:CDK4:PRMT5:pT5-WDR77
Reaction: CCND1:CDK4:PRMT5:pT5-WDR77 + COPRS -> CCND1:CDK4:PRMT5:pT5-WDR77:COPRS
Location: nucleoplasm
Where:
  CCND1:CDK4:PRMT5:pT5-WDR77:COPRS = complex of CCND1:CDK4:PRMT5:pT5-WDR77, COPRS
References, PMID: 18404153
Followed by: step 3

Step 3. COPRS:CCND1:CDK4:PRMT5:pT5-WDR77 methylates arginine-4 of histone H4
Reaction: SAM + MeR4-HIST1H4, HIST1H4 -> Me2sR4-HIST1H4, MeR4-HIST1H4 + SAH
Location: nucleoplasm
Catalyst: CCND1:CDK4:PRMT5:pT5-WDR77:COPRS, histone methyltransferase activity (active unit: PRMT5) (EC 2.1.1.354)
Activated by: SWI/SNF chromatin remodelling complex:PRMT5:pT5-WDR77
Where:
  SAM = S-adenosyl-L-methionine zwitterion
  MeR4-HIST1H4, HIST1H4 = any of LOC119867697
  Me2sR4-HIST1H4, MeR4-HIST1H4 = any of LOC119867697 {symmetric dimethyl-L-arginine at 4}
  SAH = S-adenosyl-L-homocysteine zwitterion
  SWI/SNF chromatin remodelling complex:PRMT5:pT5-WDR77 = complex of PRMT5:pT5-WDR77, SWI/SNF chromatin remodelling complex
  SWI/SNF chromatin remodelling complex = complex of SMARCA2,SMARCA4:SMARCB1:SMARCC1:SMARCC2, SWI/SNF additional components
  SMARCA2,SMARCA4:SMARCB1:SMARCC1:SMARCC2 = complex of SMARCC1, SMARCA2,SMARCA4, SMARCC2, SMARCB1
  SMARCA2,SMARCA4 = any of SMARCA2, SMARCA4
  SWI/SNF additional components = any of ARID1A, ARID1B, PBRM1, SMARCD2, SMARCD3, SMARCE1, ACTL6A, ACTL6B
References, PMID: 19234465, 15485929, 18404153
Followed by: step 4

Step 4. DNMT3A binds Me2sR4-HIST1H4
Reaction: LOC119867697 {symmetric dimethyl-L-arginine at 4} + DNMT3A -> Me2R4-HIST1H4:DNMT3A
Location: nucleoplasm
Where:
  Me2R4-HIST1H4:DNMT3A = complex of LOC119867697 {symmetric dimethyl-L-arginine at 4}, DNMT3A
References, PMID: 19234465

Step 5. PRMT5:pT5-WDR77 methylates arginine-4 of histone H2A
Reaction: 2 SAM + Histone H2A -> Me2sR4-histone H2A + 2 SAH
Location: nucleoplasm
Catalyst: CCND1:CDK4:PRMT5:pT5-WDR77:COPRS, histone methyltransferase activity (active unit: PRMT5) (EC 2.1.1.354)
Where:
  Histone H2A = any of A0A8I3Q3X7, A0A8I3NZV6, H2AC4, HIST1H2AD homologue H2AC16, H2AC6, HIST2H2AC homologue A0A8I3NGV0, H2AJ, H2AZ2, H2AX
  Me2sR4-histone H2A = any of Me2sR4-H2AFB1 homologue A0A8I3Q3X7, Me2sR4-HIST1H2AB homologue A0A8I3NZV6, H2AC4 {symmetric dimethyl-L-arginine at 4}, Me2sR4-HIST1H2AD homologue H2AC16, H2AC6 {symmetric dimethyl-L-arginine at 4}, Me2sR4-HIST2H2AC homologue A0A8I3NGV0, H2AX {symmetric dimethyl-L-arginine at 4}, H2AC1 {symmetric dimethyl-L-arginine at 4}, Me2sR4-HIST1H2AH homologue H2AC13
  Me2sR4-H2AFB1 homologue A0A8I3Q3X7: with symmetric dimethyl-L-arginine at 4
  Me2sR4-HIST1H2AB homologue A0A8I3NZV6: with symmetric dimethyl-L-arginine at 4
  Me2sR4-HIST1H2AD homologue H2AC16: with symmetric dimethyl-L-arginine at 4
  Me2sR4-HIST2H2AC homologue A0A8I3NGV0: with symmetric dimethyl-L-arginine at 4
  Me2sR4-HIST1H2AH homologue H2AC13: with symmetric dimethyl-L-arginine at 4
References, PMID: 15485929, 18404153

Step 6. CCND1:CDK4:PRMT5:pT5-WDR77 methylates arginine-9 of histone H3
Reaction: SAM + Replicative histone H3 -> SAH + MeR9-histone H3
Location: nucleoplasm
Catalyst: CCND1:CDK4:PRMT5:pT5-WDR77, histone H3 methyltransferase activity (active unit: PRMT5)
Activated by: SWI/SNF chromatin remodelling complex:PRMT5:pT5-WDR77
Where:
  Replicative histone H3 = any of LOC119877881, H3C4(1-136)
  MeR9-histone H3 = any of LOC119877881 {omega-N-methyl-L-arginine at 9}, H3C4(2-136) {omega-N-methyl-L-arginine at 9}
References, PMID: 17627275, 15485929, 10381882

Step 7. CCND1:CDK4:PRMT5:pT5-WDR77 methylates MeR9-histone H3
Reaction: SAM + MeR9-histone H3 -> Me2sR9-histone H3 + SAH
Location: nucleoplasm
Catalyst: CCND1:CDK4:PRMT5:pT5-WDR77, histone H3 methyltransferase activity (active unit: PRMT5)
Where:
  Me2sR9-histone H3 = any of LOC119877881 {symmetric dimethyl-L-arginine at 9}, H3C4(2-136) {symmetric dimethyl-L-arginine at 9}
References, PMID: 17627275, 15485929, 10381882

Step 8. PRMT5:WDR77, PRMT7 methylate arginine-3 of histone H3
Reaction: SAM + Replicative histone H3 -> SAH + Me2sR3-histone H3
Location: nucleoplasm
Catalyst: PRMT5:pT5-WDR77, PRMT7, protein-arginine N-methyltransferase activity (EC 2.1.1)
Where:
  Me2sR3-histone H3 = any of LOC119877881 {symmetric dimethyl-L-arginine at 3}, H3C4(2-136) {symmetric dimethyl-L-arginine at 3}
  PRMT5:pT5-WDR77, PRMT7 = any of PRMT5:pT5-WDR77, PRMT7
References, PMID: 18079182, 22231400, 23671120, 17898714
Followed by: step 9

Step 9. WDR5 binds Me2sR3-replicative histone H3
Reaction: WDR5 + Me2sR3-histone H3 -> WDR5:Me2sR3-histone H3
Location: nucleoplasm
Where:
  WDR5:Me2sR3-histone H3 = complex of Me2sR3-histone H3, WDR5
References, PMID: 22231400

Step 10. PRMT1,PRMT6 methylate arginine-4 of histone H4
Reaction: SAM + LOC119867697 -> SAH + LOC119867697 {omega-N-methyl-L-arginine at 4}
Location: nucleoplasm
Catalyst: PRMT1,PRMT6, protein-arginine N-methyltransferase activity (EC 2.1.1)
Where:
  PRMT1,PRMT6 = any of PRMT1, PRMT6
References, PMID: 15866169, 11448779, 16861234, 10848611, 18079182, 11387442

Step 11. PRMT1,PRMT6 methylate MeR4-HIST1H4
Reaction: SAM + LOC119867697 {omega-N-methyl-L-arginine at 4} -> SAH + LOC119867697 {asymmetric dimethyl-L-arginine at 4}
Location: nucleoplasm
Catalyst: PRMT1,PRMT6, protein-arginine N-methyltransferase activity (EC 2.1.1)
References, PMID: 15866169, 11448779, 16861234, 10848611, 18079182, 11387442

Step 12. CARM1 methylates arginine-27 of histone H3
Reaction: MeR27-histone H3, Histone H3 + SAM -> SAH + Me2aR27-histone H3, MeR27-histone H3
Location: nucleoplasm
Catalyst: CARM1, protein-arginine N-methyltransferase activity (EC 2.1.1)
Where:
  MeR27-histone H3, Histone H3 = any of MeR27-replicative histone H3, Replicative histone H3
  MeR27-replicative histone H3 = any of LOC119877881 {omega-N-methyl-L-arginine at 27}, H3C4(2-136) {omega-N-methyl-L-arginine at 27}
  Me2aR27-histone H3, MeR27-histone H3 = any of Me2aR-histone H3, MeR27-replicative histone H3
  Me2aR-histone H3 = any of LOC119877881 {asymmetric dimethyl-L-arginine at 27}, H3C4(2-136) {asymmetric dimethyl-L-arginine at 27}
References, PMID: 11747826, 11751582, 11341840

Step 13. SWI/SNF chromatin remodelling complex enhances MEP50:PRMT5 methyltransferase activity
Reaction: PRMT5:pT5-WDR77 + SWI/SNF chromatin remodelling complex -> SWI/SNF chromatin remodelling complex:PRMT5:pT5-WDR77
Location: nucleoplasm
References, PMID: 8895581, 9671307, 16568092, 11095756, 10078207, 11263494, 18339542, 9845365, 19234488, 11313485, 15485929, 9892189, 11880634

Step 14. PRMT6 methylates histone H2A arginine-30 (H2AR29)
Reaction: SAM + MeR30-histone H2A, Histone H2A -> SAH + Me2aR30-histone H2A, MeR30-histone H2A
Location: nucleoplasm
Catalyst: PRMT6, protein-arginine N-methyltransferase activity (EC 2.1.1)
Where:
  MeR30-histone H2A, Histone H2A = any of Histone H2A, MeR30-histone H2A
  MeR30-histone H2A = any of MeR30-histone HIST1H2A, MeR30-histone HIST2H2A, MeR30-HIST3H2A homologue H2AC25
  MeR30-histone HIST1H2A = any of H2AC1 {omega-N-methyl-L-arginine at 30}, MeR30-HIST1H2AB homologue A0A8I3NZV6, H2AC6 {omega-N-methyl-L-arginine at 30}, MeR30-HIST1H2AD homologue H2AC16, MeR30-HIST1H2AG homologue H2AC15, MeR30-HIST1H2AH homologue H2AC13, H2AC4 {omega-N-methyl-L-arginine at 30}
  MeR30-HIST1H2AB homologue A0A8I3NZV6: with omega-N-methyl-L-arginine at 30
  MeR30-HIST1H2AD homologue H2AC16: with omega-N-methyl-L-arginine at 30
  MeR30-HIST1H2AG homologue H2AC15: with omega-N-methyl-L-arginine at 30
  MeR30-HIST1H2AH homologue H2AC13: with omega-N-methyl-L-arginine at 30
  MeR30-histone HIST2H2A = any of MeR30-HIST2H2AB homologue H2AC21, MeR30-HIST2H2AC homologue A0A8I3NGV0
  MeR30-HIST2H2AB homologue H2AC21: with omega-N-methyl-L-arginine at 30
  MeR30-HIST2H2AC homologue A0A8I3NGV0: with omega-N-methyl-L-arginine at 30
  MeR30-HIST3H2A homologue H2AC25: with omega-N-methyl-L-arginine at 30
  Me2aR30-histone H2A, MeR30-histone H2A = any of MeR30-histone H2A, Me2aR30-histone H2A
  Me2aR30-histone H2A = any of Me2aR30-histone HIST1H2A, Me2aR30-histone HIST2H2A, Me2aR30-HIST3H2A homologue H2AC25
  Me2aR30-histone HIST1H2A = any of H2AC1 {asymmetric dimethyl-L-arginine at 30}, Me2aR30-HIST1H2AB homologue A0A8I3NZV6, H2AC6 {asymmetric dimethyl-L-arginine at 30}, Me2aR30-HIST1H2AD homologue H2AC16, Me2aR30-HIST1H2AG homologue H2AC15, Me2aR30-HIST1H2AH homologue H2AC13, H2AC4 {asymmetric dimethyl-L-arginine at 30}
  Me2aR30-HIST1H2AB homologue A0A8I3NZV6: with asymmetric dimethyl-L-arginine at 30
  Me2aR30-HIST1H2AD homologue H2AC16: with asymmetric dimethyl-L-arginine at 30
  Me2aR30-HIST1H2AG homologue H2AC15: with asymmetric dimethyl-L-arginine at 30
  Me2aR30-HIST1H2AH homologue H2AC13: with asymmetric dimethyl-L-arginine at 30
  Me2aR30-histone HIST2H2A = any of Me2aR30-HIST2H2AB homologue H2AC21, Me2aR30-HIST2H2AC homologue A0A8I3NGV0
  Me2aR30-HIST2H2AB homologue H2AC21: with asymmetric dimethyl-L-arginine at 30
  Me2aR30-HIST2H2AC homologue A0A8I3NGV0: with asymmetric dimethyl-L-arginine at 30
  Me2aR30-HIST3H2A homologue H2AC25: with asymmetric dimethyl-L-arginine at 30
References, PMID: 21774791

Step 15. PRMT1 methylates arginine-12 of histone H2A
Reaction: MeR12-histone H2A, Histone H2A + SAM -> Me2aR12-histone H2A, MeR12-histone H2A + SAH
Location: nucleoplasm
Catalyst: PRMT1, protein-arginine N-methyltransferase activity (EC 2.1.1)
Where:
  MeR12-histone H2A, Histone H2A = any of Histone H2A, MeR12-histone H2A
  MeR12-histone H2A = any of MeR12-histone HIST H2A, MeR12-histone HIST2H2A, MeR12-HIST3H2A homologue H2AC25
  MeR12-histone HIST H2A = any of H2AC1 {omega-N-methyl-L-arginine at 12}, MeR12-HIST1H2AB homologue A0A8I3NZV6, H2AC6 {omega-N-methyl-L-arginine at 12}, MeR12-HIST1H2AD homologue H2AC16, MeR12-HIST1H2AG homologue H2AC15, MeR12-HIST1H2AH homologue H2AC13, H2AC4 {omega-N-methyl-L-arginine at 12}
  MeR12-HIST1H2AB homologue A0A8I3NZV6: with omega-N-methyl-L-arginine at 12
  MeR12-HIST1H2AD homologue H2AC16: with omega-N-methyl-L-arginine at 12
  MeR12-HIST1H2AG homologue H2AC15: with omega-N-methyl-L-arginine at 12
  MeR12-HIST1H2AH homologue H2AC13: with omega-N-methyl-L-arginine at 12
  MeR12-histone HIST2H2A = any of MeR12-HIST2H2AB homologue H2AC21, MeR12-HIST2H2AC homologue A0A8I3NGV0
  MeR12-HIST2H2AB homologue H2AC21: with omega-N-methyl-L-arginine at 12
  MeR12-HIST2H2AC homologue A0A8I3NGV0: with omega-N-methyl-L-arginine at 12
  MeR12-HIST3H2A homologue H2AC25: with omega-N-methyl-L-arginine at 12
  Me2aR12-histone H2A, MeR12-histone H2A = any of MeR12-histone H2A, Me2aR12-histone H2A
  Me2aR12-histone H2A = any of Me2aR12-histone HIST1H2A, Me2aR12-histone HIST2H2A, Me2aR12-HIST3H2A homologue H2AC25
  Me2aR12-histone HIST1H2A = any of H2AC1 {asymmetric dimethyl-L-arginine at 12}, Me2aR12-HIST1H2AB homologue A0A8I3NZV6, H2AC6 {asymmetric dimethyl-L-arginine at 12}, Me2aR12-HIST1H2AD homologue H2AC16, Me2aR12-HIST1H2AG homologue H2AC15, Me2aR12-HIST1H2AH homologue H2AC13, H2AC4 {asymmetric dimethyl-L-arginine at 12}
  Me2aR12-HIST1H2AB homologue A0A8I3NZV6: with asymmetric dimethyl-L-arginine at 12
  Me2aR12-HIST1H2AD homologue H2AC16: with asymmetric dimethyl-L-arginine at 12
  Me2aR12-HIST1H2AG homologue H2AC15: with asymmetric dimethyl-L-arginine at 12
  Me2aR12-HIST1H2AH homologue H2AC13: with asymmetric dimethyl-L-arginine at 12
  Me2aR12-histone HIST2H2A = any of Me2aR12-HIST2H2AB homologue H2AC21, Me2aR12-HIST2H2AC homologue A0A8I3NGV0
  Me2aR12-HIST2H2AB homologue H2AC21: with asymmetric dimethyl-L-arginine at 12
  Me2aR12-HIST2H2AC homologue A0A8I3NGV0: with asymmetric dimethyl-L-arginine at 12
  Me2aR12-HIST3H2A homologue H2AC25: with asymmetric dimethyl-L-arginine at 12
References, PMID: 21774791

Step 16. PRMT5 binds WDR77
Reaction: PRMT5 + WDR77 -> PRMT5:WDR77
Location: nucleoplasm
Inhibited by: phospho-PRMT5
Where:
  phospho-PRMT5: with O4'-phospho-L-tyrosine at 297, O4'-phospho-L-tyrosine at 304, O4'-phospho-L-tyrosine at 307
References, PMID: 23451136, 23071334, 11756452

Step 17. CARM1 methylates arginine-18 of histone H3
Reaction: SAM + MeR18-histone H3, Histone H3 -> SAH + Me2aR18-histone H3, MeR18-histone H3
Location: nucleoplasm
Catalyst: CARM1, protein-arginine N-methyltransferase activity (EC 2.1.1)
Where:
  MeR18-histone H3, Histone H3 = any of MeR18-histone H3, Replicative histone H3
  MeR18-histone H3 = any of LOC119877881 {omega-N-methyl-L-arginine at 18}, H3C4(2-136) {omega-N-methyl-L-arginine at 18}
  Me2aR18-histone H3, MeR18-histone H3 = any of Me2aR18-histone H3, MeR18-histone H3
  Me2aR18-histone H3 = any of LOC119877881 {asymmetric dimethyl-L-arginine at 18}, H3C4(2-136) {asymmetric dimethyl-L-arginine at 18}
References, PMID: 11747826, 11751582, 11341840

Step 18. PRMT6 methylates arginine-4 of histone H2A
Reaction: SAM + MeR4-histone H2A, Histone H2A -> SAH + Me2aR4-histone H2A, MeR4-histone H2A
Location: nucleoplasm
Catalyst: PRMT6, protein-arginine N-methyltransferase activity (EC 2.1.1)
Where:
  MeR4-histone H2A, Histone H2A = any of Histone H2A, MeR4-histone H2A
  MeR4-histone H2A = any of MeR4-histone HIST1H2A, MeR4-histone HIST2H2A, MeR4-HIST3H2A homologue H2AC25
  MeR4-histone HIST1H2A = any of H2AC1 {omega-N-methyl-L-arginine at 4}, MeR4-HIST1H2AB homologue A0A8I3NZV6, H2AC6 {omega-N-methyl-L-arginine at 4}, MeR4-HIST1H2AD homologue H2AC16, MeR4-HIST1H2AG homologue H2AC15, MeR4-HIST1H2AH homologue H2AC13, H2AC4 {omega-N-methyl-L-arginine at 4}
  MeR4-HIST1H2AB homologue A0A8I3NZV6: with omega-N-methyl-L-arginine at 4
  MeR4-HIST1H2AD homologue H2AC16: with omega-N-methyl-L-arginine at 4
  MeR4-HIST1H2AG homologue H2AC15: with omega-N-methyl-L-arginine at 4
  MeR4-HIST1H2AH homologue H2AC13: with omega-N-methyl-L-arginine at 4
  MeR4-histone HIST2H2A = any of MeR4-HIST2H2AB homologue H2AC21, MeR4-HIST2H2AC homologue A0A8I3NGV0
  MeR4-HIST2H2AB homologue H2AC21: with omega-N-methyl-L-arginine at 4
  MeR4-HIST2H2AC homologue A0A8I3NGV0: with omega-N-methyl-L-arginine at 4
  MeR4-HIST3H2A homologue H2AC25: with omega-N-methyl-L-arginine at 4
  Me2aR4-histone H2A, MeR4-histone H2A = any of MeR4-histone H2A, Me2aR4-histone H2A
  Me2aR4-histone H2A = any of Me2aR4-histone HIST1H2A, Me2aR4-histone HIST2H2A, Me2aR4-HIST3H2A homologue H2AC25
  Me2aR4-histone HIST1H2A = any of H2AC1 {asymmetric dimethyl-L-arginine at 4}, Me2aR4-HIST1H2AB homologue A0A8I3NZV6, H2AC6 {asymmetric dimethyl-L-arginine at 4}, Me2aR4-HIST1H2AD homologue H2AC16, Me2aR4-HIST1H2AG homologue H2AC15, Me2aR4-HIST1H2AH homologue H2AC13, H2AC4 {asymmetric dimethyl-L-arginine at 4}
  Me2aR4-HIST1H2AB homologue A0A8I3NZV6: with asymmetric dimethyl-L-arginine at 4
  Me2aR4-HIST1H2AD homologue H2AC16: with asymmetric dimethyl-L-arginine at 4
  Me2aR4-HIST1H2AG homologue H2AC15: with asymmetric dimethyl-L-arginine at 4
  Me2aR4-HIST1H2AH homologue H2AC13: with asymmetric dimethyl-L-arginine at 4
  Me2aR4-histone HIST2H2A = any of Me2aR4-HIST2H2AB homologue H2AC21, Me2aR4-HIST2H2AC homologue A0A8I3NGV0
  Me2aR4-HIST2H2AB homologue H2AC21: with asymmetric dimethyl-L-arginine at 4
  Me2aR4-HIST2H2AC homologue A0A8I3NGV0: with asymmetric dimethyl-L-arginine at 4
  Me2aR4-HIST3H2A homologue H2AC25: with asymmetric dimethyl-L-arginine at 4
References, PMID: 18079182, 17898714

Step 19. CARM1, PRMT6 methylate arginine-3 of histone H3
Reaction: SAM + MeR3-histone H3, Histone H3 -> Me2aR3-histone H3, MeR3-histone H3 + SAH
Location: nucleoplasm
Catalyst: CARM1, PRMT6, protein-arginine N-methyltransferase activity (EC 2.1.1)
Where:
  MeR3-histone H3, Histone H3 = any of MeR3-histone H3, Replicative histone H3
  MeR3-histone H3 = any of LOC119877881 {omega-N-methyl-L-arginine at 3}, H3C4(2-136) {omega-N-methyl-L-arginine at 3}
  Me2aR3-histone H3, MeR3-histone H3 = any of MeR3-histone H3, Me2aR3-histone H3
  Me2aR3-histone H3 = any of LOC119877881 {asymmetric dimethyl-L-arginine at 3}, H3C4(2-136) {asymmetric dimethyl-L-arginine at 3}
  CARM1, PRMT6 = any of CARM1, PRMT6
References, PMID: 11341840, 18079182, 17215844, 17898714

Step 20. PRMT3 transfers 3xCH3 from 3xAdoMet to RPS2
Reaction: 2 SAM + RPS2(1-293) -> Me2aR-RPS2 + 2 SAH
Location: cytosol
Catalyst: PRMT3, protein-arginine N-methyltransferase activity (EC 2.1.1)
Where:
  Me2aR-RPS2: with asymmetric dimethyl-L-arginine
References, PMID: 15473865, 17439947, 9642256, 10899106

Participating genes (43): A0A8I3NGV0, A0A8I3NZV6, A0A8I3Q3X7, ACTL6A, ACTL6B, ARID1A, ARID1B, CARM1, CCND1, CDK4, COPRS, DNMT3A, H2AC1, H2AC13, H2AC15, H2AC16, H2AC21, H2AC25, H2AC4, H2AC6, H2AJ, H2AX, H2AZ2, H3C4, LOC119867697, LOC119877881, PBRM1, PRMT1, PRMT3, PRMT5, PRMT6, PRMT7, RPS2, SMARCA2, SMARCA4, SMARCB1, SMARCC1, SMARCC2, SMARCD2, SMARCD3, SMARCE1, WDR5, WDR77